Cell cycle organisation > mitosis and meiosis > meiotic recombination > meiotic crossover > class I interference-sensitive crossover pathway > DNA helicase (RCK/MER3)
Tarenaya hassleriana, MapMan bin assignment (PLAZA 5.0)

Identifier: 13.3.5.5.1.1
Parent bin: Cell cycle organisation > mitosis and meiosis > meiotic recombination > meiotic crossover > class I interference-sensitive crossover pathway

Genes assigned to this bin (1):
- THA.LOC104805379
